Organism: Utricularia gibba
Source: MapMan bin assignment (PLAZA 5.0)

Genes assigned to this bin (2):
- unitig_61.g26178
- unitig_0.g1049

MapMan bin: RNA biosynthesis > transcriptional regulation > C2C2 transcription factor superfamily > GATA trancription factor families > transcription factor (D-GATA)
Identifier: 15.5.1.3.3
Parent bin: RNA biosynthesis > transcriptional regulation > C2C2 transcription factor superfamily > GATA trancription factor families
